Chorismate biosynthesis in Candidatus Protofrankia datiscae

Class: Metabolic intermediate biosynthesis. Proteins placed by automatic annotation (unreviewed entries).

Sub-pathway: chorismate from D-erythrose 4-phosphate and phosphoenolpyruvate
Step 1 of 7: 3-deoxy-7-phosphoheptulonate synthase (EC 2.5.1.54). Genes: FsymDg_3145 (F8AYF1)
  D-erythrose 4-phosphate + phosphoenolpyruvate + H2O = 7-phospho-2-dehydro-3-deoxy-D-arabino-heptonate + phosphate [RHEA:14717]
Step 2 of 7: 3-dehydroquinate synthase (EC 4.2.3.4). Genes: aroB (FsymDg_3325, F8AZY4)
  7-phospho-2-dehydro-3-deoxy-D-arabino-heptonate = 3-dehydroquinate + phosphate [RHEA:21968]
Step 3 of 7: 3-dehydroquinate dehydratase (EC 4.2.1.10). Genes: aroQ (FsymDg_3324, F8AZY3)
  3-dehydroquinate = 3-dehydroshikimate + H2O [RHEA:21096]
Step 5 of 7: shikimate kinase (EC 2.7.1.71). Genes: aroK (FsymDg_3326, F8AZY5)
  shikimate + ATP = 3-phosphoshikimate + ADP + H(+) [RHEA:13121]
Step 6 of 7: 3-phosphoshikimate 1-carboxyvinyltransferase (EC 2.5.1.19). Genes: aroA (FsymDg_0962, F8AXB4)
  3-phosphoshikimate + phosphoenolpyruvate = 5-O-(1-carboxyvinyl)-3-phosphoshikimate + phosphate [RHEA:21256]
Step 7 of 7: chorismate synthase (EC 4.2.3.5). Genes: aroC (FsymDg_3327, F8AZY6)
  5-O-(1-carboxyvinyl)-3-phosphoshikimate = chorismate + phosphate [RHEA:21020]
